EMBL GEMs Nocardiopsis baichengensis YIM 90130: Polyprenyl Metabolism
Organism: Nocardiopsis baichengensis YIM 90130
4 reactions and 1 gene.
The model file names no subsystems; reactions are grouped by the subsystem or pathway that their identifiers have in BiGG, VMH, KEGG or MetaCyc, so a group may be only a fragment of its pathway.

1. DCPDPS
   Farnesyl diphosphate + 7 Isopentenyl diphosphate => 7 Diphosphate + (E,E,E,E,E,E,E,Z,Z) Decaprenyl diphosphate  (cytosol)

2. UDPDPS2
   Isopentenyl diphosphate + (E,E,E,E,E,E,E,Z,Z) Decaprenyl diphosphate => Diphosphate + Undecaprenyl diphosphate  (cytosol)
   Genes: WP_017557026.1

3. Decaprenyl synthase, EC 2.5.1.91
   Farnesyl diphosphate + 7 Isopentenyl diphosphate => 7 Diphosphate + All trans Decaprenyl diphosphate  (cytosol)

4. Undecaprenyl-diphosphate synthase
   Isopentenyl diphosphate + All trans Decaprenyl diphosphate => Diphosphate + Undecaprenyl diphosphate  (cytosol)
   Genes: WP_017557026.1